L-methionine biosynthesis via de novo pathway in Algoriphagus boritolerans DSM 17298 = JCM 18970

Class: Amino-acid biosynthesis. Proteins placed by automatic annotation (unreviewed entries).

Sub-pathway: L-homocysteine from O-succinyl-L-homoserine
Step 1 of 1. Genes: metZ (SAMN03080598_02075, A0A1H5WFV9)
  O-succinyl-L-homoserine + hydrogen sulfide = L-homocysteine + succinate [RHEA:27826]

Sub-pathway: L-homoserine from L-aspartate
Step 1 of 3: aspartate kinase (EC 2.7.2.4). Genes: SAMN03080598_03370 (A0A1H5Z8F0), SAMN03080598_03401 (A0A1H5ZBW1)
  L-aspartate + ATP = 4-phospho-L-aspartate + ADP [RHEA:23776]
Step 1 of 3: aspartate kinase (EC 2.7.2.4); homoserine dehydrogenase (EC 1.1.1.3). Genes: SAMN03080598_03356 (A0A1H5Z6S6)
  L-aspartate + ATP = 4-phospho-L-aspartate + ADP [RHEA:23776]
  L-homoserine + NAD(+) = L-aspartate 4-semialdehyde + NADH + H(+) [RHEA:15757]
  L-homoserine + NADP(+) = L-aspartate 4-semialdehyde + NADPH + H(+) [RHEA:15761]
Step 2 of 3: aspartate-semialdehyde dehydrogenase (EC 1.2.1.11). Genes: asd (SAMN03080598_01091, A0A1H5U9G3)
  L-aspartate 4-semialdehyde + phosphate + NADP(+) = 4-phospho-L-aspartate + NADPH + H(+) [RHEA:24284]

Sub-pathway: L-methionine from L-homocysteine (MetH route)
Step 1 of 1: methionine synthase (EC 2.1.1.13). Genes: SAMN03080598_01760 (A0A1H5VMU6)
  (6S)-5-methyl-5,6,7,8-tetrahydrofolate + L-homocysteine = (6S)-5,6,7,8-tetrahydrofolate + L-methionine [RHEA:11172]

Sub-pathway: O-acetyl-L-homoserine from L-homoserine
Step 1 of 1: homoserine O-acetyltransferase (EC 2.3.1.31). Genes: metXA (SAMN03080598_02586, A0A1H5XMQ2)
  L-homoserine + acetyl-CoA = O-acetyl-L-homoserine + CoA [RHEA:13701]
